Organism: Mycolicibacterium fallax. Proteins placed by automatic annotation (unreviewed entries).

Sub-pathway: 7,8-dihydroneopterin triphosphate from GTP
Step 1 of 1: GTP cyclohydrolase I (EC 3.5.4.16). Genes: folE (AWC04_07930, A0A1X1RFD2)
  GTP + H2O = 7,8-dihydroneopterin 3'-triphosphate + formate + H(+) [RHEA:17473]

Pathway: 7,8-dihydroneopterin triphosphate biosynthesis (cofactor biosynthesis) in Mycolicibacterium fallax.
